Organism: Puccinia graminis f. sp. tritici. Proteins placed by automatic annotation (unreviewed entries).

Sub-pathway: 2-oxobutanoate from L-threonine
Step 1 of 1: threonine ammonia-lyase (EC 4.3.1.19). Genes: PGT21_001720 (A0A5B0M3A1), PGT21_001567 (A0A5B0MLU7)
  L-threonine = 2-oxobutanoate + NH4(+) [RHEA:22108]

Sub-pathway: L-isoleucine from 2-oxobutanoate
Step 1 of 4: acetolactate synthase (EC 2.2.1.6). Genes: ILV2_2 (PGT21_026813, A0A5B0LYD0), ILV2_1 (PGT21_024698, A0A5B0PW80)
  2 pyruvate + H(+) = (2S)-2-acetolactate + CO2 [RHEA:25249]
Step 2 of 4: ketol-acid reductoisomerase (NADP(+)) (EC 1.1.1.86); ketol-acid reductoisomerase [NAD(P)(+)] (EC 1.1.1.383). Genes: ILV5_2 (PGT21_028992, A0A5B0M0W4), ILV5_1 (PGT21_027856, A0A5B0RWN7)
  (2R)-2,3-dihydroxy-3-methylbutanoate + NADP(+) = (2S)-2-acetolactate + NADPH + H(+) [RHEA:22068]
  (2R,3R)-2,3-dihydroxy-3-methylpentanoate + NADP(+) = (S)-2-ethyl-2-hydroxy-3-oxobutanoate + NADPH + H(+) [RHEA:13493]
Step 3 of 4: dihydroxy-acid dehydratase (EC 4.2.1.9). Genes: PGT21_027985 (A0A5B0LQ79)
  (2R)-2,3-dihydroxy-3-methylbutanoate = 3-methyl-2-oxobutanoate + H2O [RHEA:24809]
  (2R,3R)-2,3-dihydroxy-3-methylpentanoate = (S)-3-methyl-2-oxopentanoate + H2O [RHEA:27694]
Step 3 of 4: dihydroxy-acid dehydratase (EC 4.2.1.9). Genes: PGT21_031442 (A0A5B0NHU5)
  (2R,3R)-2,3-dihydroxy-3-methylpentanoate = (S)-3-methyl-2-oxopentanoate + H2O [RHEA:27694]
  (2R)-2,3-dihydroxy-3-methylbutanoate = 3-methyl-2-oxobutanoate + H2O [RHEA:24809]

Not placed at a step:
Other members. Genes: PGT21_005575 (A0A5B0MUJ5), PGT21_006253 (A0A5B0PR87)

Pathway: L-isoleucine biosynthesis (amino-acid biosynthesis) in Puccinia graminis f. sp. tritici.
